Aeromonas_bestiarum_S12_bc12_testmultiplegenomes (TheMEMOLab/SalmonMicrobialGenomeAtlas_SMGA), a genome-scale metabolic model of Aeromonas bestiarum: subsystems with one or two reactions
The model file names no subsystems; reactions are grouped by the subsystem or pathway that their identifiers have in BiGG, VMH, KEGG or MetaCyc, so a group may be only a fragment of its pathway.

(aminomethyl)phosphonate degradation
- H2O + Diphosphate => H+ + 2 Phosphate in the cytosol. diphosphate phosphohydrolase (EC 3.6.1.1), encoded by Aeromonas_bestiarum_S12_bc12__testmultiplegenomes.RAST.CDS.683 or Aeromonas_bestiarum_S12_bc12__testmultiplegenomes.RAST.CDS.1273.

iron reduction and absorption
- H+ + 2 Fe2+ + NAD+ => 2 Iron (Fe3+) + NADH in the cytosol. Fe2 plus NAD plus oxidoreductase (EC 1.16.1.7), encoded by unknown gene.

pyruvate fermentation to acetate and lactate I
- Pyruvate + NAD+ + CoA => CO2 + NADH + Acetyl-CoA in the cytosol. pyruvate NAD plus 2 oxidoreductase CoA acetylating (EC 1.2.1.-, 1.2.1.M10, 1.2.4.1), encoded by (Aeromonas_bestiarum_S12_bc12__testmultiplegenomes.RAST.CDS.3418 or Aeromonas_bestiarum_S12_bc12__testmultiplegenomes.RAST.CDS.393) or Aeromonas_bestiarum_S12_bc12__testmultiplegenomes.RAST.CDS.391 or Aeromonas_bestiarum_S12_bc12__testmultiplegenomes.RAST.CDS.393 or Aeromonas_bestiarum_S12_bc12__testmultiplegenomes.RAST.CDS.392.

Taurine and hypotaurine metabolism
- Phosphate + Acetyl-CoA <=> CoA + Acetyl phosphate in the cytosol. acetyl CoA phosphate acetyltransferase (EC 2.3.1.8), encoded by Aeromonas_bestiarum_S12_bc12__testmultiplegenomes.RAST.CDS.3572.
- ATP + Acetate <=> ADP + Acetyl phosphate in the cytosol. ATP acetate phosphotransferase (EC 2.7.2.1, 2.7.2.15), encoded by Aeromonas_bestiarum_S12_bc12__testmultiplegenomes.RAST.CDS.650 or Aeromonas_bestiarum_S12_bc12__testmultiplegenomes.RAST.CDS.3571.

superoxide radicals degradation
- O2 + Hydrogen peroxide => 2 H+ + 2 Superoxide anion in the cytosol. superoxide superoxide oxidoreductase (EC 1.15.1.1), encoded by Aeromonas_bestiarum_S12_bc12__testmultiplegenomes.RAST.CDS.3984 or Aeromonas_bestiarum_S12_bc12__testmultiplegenomes.RAST.CDS.2974.

D-Alanine metabolism
- L-Alanine <=> D-Alanine in the cytosol. alanine racemase (EC 5.1.1.1), encoded by (Aeromonas_bestiarum_S12_bc12__testmultiplegenomes.RAST.CDS.3444 or Aeromonas_bestiarum_S12_bc12__testmultiplegenomes.RAST.CDS.2479) or Aeromonas_bestiarum_S12_bc12__testmultiplegenomes.RAST.CDS.646.
- ATP + 2 D-Alanine => H+ + ADP + Phosphate + D-Alanyl-D-alanine in the cytosol. D alanine D alanine ligase ADP forming (EC 6.3.2.4), encoded by Aeromonas_bestiarum_S12_bc12__testmultiplegenomes.RAST.CDS.2000.

Carbon fixation pathways in prokaryotes
- H+ + FAD + Succinate => Fumarate + FADH2 in the cytosol. Succinate acceptor oxidoreductase (EC 1.3.99.1), encoded by Aeromonas_bestiarum_S12_bc12__testmultiplegenomes.RAST.CDS.1891 or Aeromonas_bestiarum_S12_bc12__testmultiplegenomes.RAST.CDS.1890 or Aeromonas_bestiarum_S12_bc12__testmultiplegenomes.RAST.CDS.1046 or Aeromonas_bestiarum_S12_bc12__testmultiplegenomes.RAST.CDS.1045.
- NADPH + Propenoyl-CoA <=> NADP+ + Propanoyl-CoA in the cytosol. propanoyl CoA NADP plus 2 oxidoreductase (EC 1.3.1.-, 1.3.1.84), encoded by Aeromonas_bestiarum_S12_bc12__testmultiplegenomes.RAST.CDS.4328.

Tryptophan metabolism
- H2O + L-Tryptophan => Pyruvate + Ammonium + Indole in the cytosol. L tryptophan indole lyase deaminating pyruvate forming (EC 4.1.99.1), encoded by Aeromonas_bestiarum_S12_bc12__testmultiplegenomes.RAST.CDS.1928.
- 2 Amino 3 carboxymuconate semialdehyde => H2O + Quinolinate in the cytosol. R04293, encoded by unknown gene.

glycerol degradation V
- Phosphoenolpyruvate + Dihydroxyacetone <=> Pyruvate + Dihydroxyacetone phosphate in the cytosol. Phosphoenolpyruvate glycerone phosphotransferase (EC 2.7.1.121), encoded by Aeromonas_bestiarum_S12_bc12__testmultiplegenomes.RAST.CDS.1220 or Aeromonas_bestiarum_S12_bc12__testmultiplegenomes.RAST.CDS.200 or Aeromonas_bestiarum_S12_bc12__testmultiplegenomes.RAST.CDS.200 or Aeromonas_bestiarum_S12_bc12__testmultiplegenomes.RAST.CDS.199 or Aeromonas_bestiarum_S12_bc12__testmultiplegenomes.RAST.CDS.200 or Aeromonas_bestiarum_S12_bc12__testmultiplegenomes.RAST.CDS.198 or Aeromonas_bestiarum_S12_bc12__testmultiplegenomes.RAST.CDS.200.

Inositol phosphate metabolism
- H2O + 1D-myo-Inositol 1-phosphate => Phosphate + Myo-Inositol in the cytosol. 1D myo Inositol 1 phosphate phosphohydrolase (EC 3.1.3.25), encoded by Aeromonas_bestiarum_S12_bc12__testmultiplegenomes.RAST.CDS.2593.
- H2O + 1D-myo-Inositol 4-phosphate => Phosphate + Myo-Inositol in the cytosol. 1D myo Inositol 4 phosphate phosphohydrolase (EC 3.1.3.25), encoded by Aeromonas_bestiarum_S12_bc12__testmultiplegenomes.RAST.CDS.2593.

Butanoate metabolism
- ATP + CoA + Acetoacetate => H+ + Diphosphate + AMP + Acetoacetyl-CoA in the cytosol. Acetoacetate CoA ligase AMP forming (EC 6.2.1.16), encoded by (Aeromonas_bestiarum_S12_bc12__testmultiplegenomes.RAST.CDS.3744 or Aeromonas_bestiarum_S12_bc12__testmultiplegenomes.RAST.CDS.2202 or Aeromonas_bestiarum_S12_bc12__testmultiplegenomes.RAST.CDS.1856 or Aeromonas_bestiarum_S12_bc12__testmultiplegenomes.RAST.CDS.3525 or Aeromonas_bestiarum_S12_bc12__testmultiplegenomes.RAST.CDS.1040) or Aeromonas_bestiarum_S12_bc12__testmultiplegenomes.RAST.CDS.4537.
- H+ + alac_S => CO2 + actn_R in the cytosol. S 2 Hydroxy 2 methyl 3 oxobutanoate carboxy lyase (EC 4.1.1.5), encoded by Aeromonas_bestiarum_S12_bc12__testmultiplegenomes.RAST.CDS.3292.

Synthesis and degradation of ketone bodies
- Hydroxymethylglutaryl CoA <=> Acetyl-CoA + Acetoacetate in the cytosol. S 3 hydroxy 3 methylglutaryl CoA acetoacetate lyase acetyl CoA forming (EC 4.1.3.4), encoded by Aeromonas_bestiarum_S12_bc12__testmultiplegenomes.RAST.CDS.2344.
- NAD+ + (R)-3-Hydroxybutanoate <=> H+ + NADH + Acetoacetate in the cytosol. 3 Hydroxybutanoate NAD plus oxidoreductase (EC 1.1.1.30), encoded by Aeromonas_bestiarum_S12_bc12__testmultiplegenomes.RAST.CDS.2511.

Tyrosine metabolism
- H+ + Fumarate + Acetoacetate <=> H2O + 4 Fumarylacetoacetate in the cytosol. 4 fumarylacetoacetate fumarylhydrolase (EC 3.7.1.2), encoded by Aeromonas_bestiarum_S12_bc12__testmultiplegenomes.RAST.CDS.1666.
- O2 + Homogentisate => H+ + 4 Maleylacetoacetate in the cytosol. Homogentisate oxygen 1 2 oxidoreductase decyclizing (EC 1.13.11.5), encoded by Aeromonas_bestiarum_S12_bc12__testmultiplegenomes.RAST.CDS.1665.

superpathway of (Kdo)2-lipid A biosynthesis
- D-Arabinose 5-phosphate <=> D-Ribulose 5-phosphate in the cytosol. D arabinose 5 phosphate aldose ketose isomerase (EC 5.3.1.13), encoded by Aeromonas_bestiarum_S12_bc12__testmultiplegenomes.RAST.CDS.281.

sedoheptulose bisphosphate bypass
- ATP + Sedoheptulose 7-phosphate => H+ + ADP + Sedoheptulose 1,7-bisphosphate in the cytosol. ATP Sedoheptulose 7 phosphate 1 phosphotransferase (EC 2.7.1.11), encoded by Aeromonas_bestiarum_S12_bc12__testmultiplegenomes.RAST.CDS.2014.

L-lysine biosynthesis I
- Pyruvate + L-Aspartate 4-semialdehyde => 2 H2O + H+ + 2,3-Dihydrodipicolinate in the cytosol. L Aspartate 4 semialdehyde hydro lyase adding pyruvate and cyclizing (EC 4.2.1.52), encoded by Aeromonas_bestiarum_S12_bc12__testmultiplegenomes.RAST.CDS.457 or Aeromonas_bestiarum_S12_bc12__testmultiplegenomes.RAST.CDS.3565.

2-deoxy-D-glucose 6-phosphate degradation
- H2O + 2 Deoxy D glucose 6 phosphate C6H11O8P => H+ + Phosphate + 2 Deoxy D glucose C6H12O5 in the cytosol. 2 Deoxy D glucose 6 phosphate phosphohydrolase (EC 3.1.3.68), encoded by Aeromonas_bestiarum_S12_bc12__testmultiplegenomes.RAST.CDS.2294.

L-valine degradation I
- FADH2 + 2-Methylprop-2-enoyl-CoA => H+ + FAD + Isobutyryl-CoA in the cytosol. isobutyryl CoA dehydrogenase (EC 1.3.8.-), encoded by Aeromonas_bestiarum_S12_bc12__testmultiplegenomes.RAST.CDS.2337.

phenylmercury acetate degradation
- NADP+ + hg <=> H+ + NADPH + Mercury charged 2 in the cytosol. Hg NADP plus oxidoreductase (EC 1.16.1.1), encoded by Aeromonas_bestiarum_S12_bc12__testmultiplegenomes.RAST.CDS.2794.

Benzoate degradation
- H2O + 5-Oxo-4,5-dihydrofuran-2-acetate => H+ + 3-Oxoadipate in the cytosol. 4 carboxymethylbut 3 en 4 olide enol lactonohydrolase (EC 3.1.1.24), encoded by Aeromonas_bestiarum_S12_bc12__testmultiplegenomes.RAST.CDS.2653 or Aeromonas_bestiarum_S12_bc12__testmultiplegenomes.RAST.CDS.2740 or Aeromonas_bestiarum_S12_bc12__testmultiplegenomes.RAST.CDS.1543.

Aminobenzoate degradation
- H2O + 4-nitrophenyl phosphate(2-) => Phosphate + 4-Nitrophenol in the cytosol. 4 Nitrophenyl phosphate phosphohydrolase (EC 3.1.3.1, 3.1.3.2, 3.1.3.41), encoded by Aeromonas_bestiarum_S12_bc12__testmultiplegenomes.RAST.CDS.1469 or Aeromonas_bestiarum_S12_bc12__testmultiplegenomes.RAST.CDS.1470.

Biosynthesis of siderophore group nonribosomal peptides
- H2O + Isochorismate => Pyruvate + 2,3-Dihydro-2,3-dihydroxybenzoate in the cytosol. Isochorismate pyruvate hydrolase (EC 3.3.2.1), encoded by Aeromonas_bestiarum_S12_bc12__testmultiplegenomes.RAST.CDS.2416 or (Aeromonas_bestiarum_S12_bc12__testmultiplegenomes.RAST.CDS.1019 or Aeromonas_bestiarum_S12_bc12__testmultiplegenomes.RAST.CDS.3493 or Aeromonas_bestiarum_S12_bc12__testmultiplegenomes.RAST.CDS.1637).

Selenocompound metabolism
- ATP + H2O + Selenide => 2 H+ + Phosphate + AMP + Selenophosphate in the cytosol. ATP selenide water phosphotransferase (EC 2.7.9.3), encoded by Aeromonas_bestiarum_S12_bc12__testmultiplegenomes.RAST.CDS.2181.

aminopropanol phosphate biosynthesis II
- H+ + L-2-Amino-3-oxobutanoate => CO2 + Aminoacetone in the cytosol. R03758, encoded by Aeromonas_bestiarum_S12_bc12__testmultiplegenomes.RAST.CDS.3998.

Cyanoamino acid metabolism
- L-Glutamate + L-3-Cyanoalanine <=> H2O + Gamma-Glutamyl-beta-cyanoalanine in the cytosol. 5 Glutamyl peptide amino acid 5 glutamyltransferase (EC 2.3.2.2), encoded by Aeromonas_bestiarum_S12_bc12__testmultiplegenomes.RAST.CDS.1209.

rubber biosynthesis
- Isopentenyl diphosphate + Farnesyl diphosphate => H+ + Diphosphate + Trans,trans,cis-Geranylgeranyl diphosphate in the cytosol. Farnesyl diphosphate Isopentenyl diphosphate farnesyl cistransferase (EC 2.5.1.-), encoded by Aeromonas_bestiarum_S12_bc12__testmultiplegenomes.RAST.CDS.3235.

Butirosin and neomycin biosynthesis
- 2 H+ + NADPH + FMN => NADP+ + Reduced FMN in the cytosol. FMNH2 NADP plus oxidoreductase (EC 1.5.1.-, 1.5.1.29, 1.5.1.38), encoded by Aeromonas_bestiarum_S12_bc12__testmultiplegenomes.RAST.CDS.2504.

superpathway of purine nucleotides de novo biosynthesis II
- ATP + Formate + N1-(5-Phospho-D-ribosyl)glycinamide => H+ + ADP + Phosphate + N2-Formyl-N1-(5-phospho-D-ribosyl)glycinamide in the cytosol. glycinamide ribonucleotide transformylase (EC 2.1.2.-), encoded by Aeromonas_bestiarum_S12_bc12__testmultiplegenomes.RAST.CDS.2293.

formaldehyde oxidation II (glutathione-dependent)
- NADP+ + Hydroxymethylglutathione <=> H+ + NADPH + S-Formylglutathione in the cytosol. S hydroxymethylglutathione NADP plus oxidoreductase (EC 1.1.1.284), encoded by Aeromonas_bestiarum_S12_bc12__testmultiplegenomes.RAST.CDS.4295.

adenosylcobalamin biosynthesis II (aerobic)
- S-Adenosyl-L-methionine + Uroporphyrinogen III <=> H+ + S-Adenosyl-L-homocysteine + pre1 in the cytosol. S adenosyl L methionine uroporphyrinogen III C methyltransferase (EC 2.1.1.107), encoded by Aeromonas_bestiarum_S12_bc12__testmultiplegenomes.RAST.CDS.845 or Aeromonas_bestiarum_S12_bc12__testmultiplegenomes.RAST.CDS.665 or Aeromonas_bestiarum_S12_bc12__testmultiplegenomes.RAST.CDS.88.
- S-Adenosyl-L-methionine + pre1 <=> S-Adenosyl-L-homocysteine + Dihydrosirohydrochlorin in the cytosol. S adenosyl L methionine precorrin 1 C methyltransferase (EC 2.1.1.107), encoded by Aeromonas_bestiarum_S12_bc12__testmultiplegenomes.RAST.CDS.665 or Aeromonas_bestiarum_S12_bc12__testmultiplegenomes.RAST.CDS.845 or Aeromonas_bestiarum_S12_bc12__testmultiplegenomes.RAST.CDS.88.

ophiobolin F biosynthesis
- Isopentenyl diphosphate + Geranylgeranyl diphosphate => H+ + Diphosphate + All trans Pentaprenyl diphosphate in the cytosol. geranylgeranyl diphosphate isopentenyl diphosphate transtransferase (EC 2.5.1.81), encoded by Aeromonas_bestiarum_S12_bc12__testmultiplegenomes.RAST.CDS.3532.

glycerol degradation I
- Glycerol [cytosol] <=> Glycerol [extracellular space]. RXN0 1683cemaizeexpGLYCEROL, encoded by Aeromonas_bestiarum_S12_bc12__testmultiplegenomes.RAST.CDS.2676.

long-chain fatty acid activation
- ATP + CoA + Tetradecanoate (n-C14:0) => H+ + Diphosphate + AMP + Tetradecanoyl-CoA (n-C14:0CoA) in the cytosol. acyl coenzyme A ligase (EC 6.2.1.3), encoded by Aeromonas_bestiarum_S12_bc12__testmultiplegenomes.RAST.CDS.1856 or Aeromonas_bestiarum_S12_bc12__testmultiplegenomes.RAST.CDS.3525 or Aeromonas_bestiarum_S12_bc12__testmultiplegenomes.RAST.CDS.2202 or Aeromonas_bestiarum_S12_bc12__testmultiplegenomes.RAST.CDS.3744 or Aeromonas_bestiarum_S12_bc12__testmultiplegenomes.RAST.CDS.1040.
- ATP + CoA + Octadecanoate (n-C18:0) => H+ + Diphosphate + AMP + Stearoyl-CoA (n-C18:0CoA) in the cytosol. acyl coenzyme A ligase (EC 6.2.1.3), encoded by Aeromonas_bestiarum_S12_bc12__testmultiplegenomes.RAST.CDS.2202 or Aeromonas_bestiarum_S12_bc12__testmultiplegenomes.RAST.CDS.3744 or Aeromonas_bestiarum_S12_bc12__testmultiplegenomes.RAST.CDS.3525 or Aeromonas_bestiarum_S12_bc12__testmultiplegenomes.RAST.CDS.1856 or Aeromonas_bestiarum_S12_bc12__testmultiplegenomes.RAST.CDS.1040.

S-adenosyl-L-methionine cycle I
- S-Ribosyl-L-homocysteine => 4,5-dihydroxy-2,3-pentanedione + L-Homocysteine in the cytosol. S ribosylhomocysteine lyase (EC 4.4.1.21), encoded by Aeromonas_bestiarum_S12_bc12__testmultiplegenomes.RAST.CDS.3766.

Lipoic acid metabolism
- ATP + Lipoate => Diphosphate + Lipoyl-AMP(1-) in the cytosol. ATP lipoate adenylyltransferase (EC 2.7.7.63), encoded by Aeromonas_bestiarum_S12_bc12__testmultiplegenomes.RAST.CDS.3129 or Aeromonas_bestiarum_S12_bc12__testmultiplegenomes.RAST.CDS.1293.
- ATP + Lipoate => Diphosphate + Lipoyl-AMP(1-) in the cytosol. ATP lipoate adenylyltransferase (EC 2.7.7.63), encoded by Aeromonas_bestiarum_S12_bc12__testmultiplegenomes.RAST.CDS.1293 or Aeromonas_bestiarum_S12_bc12__testmultiplegenomes.RAST.CDS.3129.

Geraniol degradation
- 3hgcoa <=> Acetate + 7moonlcoa in the cytosol. 3 hydroxy 3 4 methylpent 3 en 1 ylglutaryl CoA acetate lyase 7 methyl 3 oxooct 6 enoyl CoA forming (EC 4.1.3.26, 4.1.3.4), encoded by Aeromonas_bestiarum_S12_bc12__testmultiplegenomes.RAST.CDS.2344.

9-decynoate biosynthesis
- ATP + ACP + Decanoate (n-C10:0) => H+ + Diphosphate + AMP + Decanoyl-ACP (n-C10:0ACP) in the cytosol. acyl acyl carrier protein synthetase n C10 0 (EC 6.2.1.20), encoded by Aeromonas_bestiarum_S12_bc12__testmultiplegenomes.RAST.CDS.864 or Aeromonas_bestiarum_S12_bc12__testmultiplegenomes.RAST.CDS.863 or Aeromonas_bestiarum_S12_bc12__testmultiplegenomes.RAST.CDS.2150.

ATP biosynthesis
- ADP [cytosol] + Phosphate [cytosol] + 4 H+ [extracellular space] <=> ATP [cytosol] + H2O [cytosol] + 3 H+ [cytosol]. F1 ATPase (EC 3.6.3.14, 7.1.2.2), encoded by Aeromonas_bestiarum_S12_bc12__testmultiplegenomes.RAST.CDS.4443 or Aeromonas_bestiarum_S12_bc12__testmultiplegenomes.RAST.CDS.4442 or (Aeromonas_bestiarum_S12_bc12__testmultiplegenomes.RAST.CDS.4447 and Aeromonas_bestiarum_S12_bc12__testmultiplegenomes.RAST.CDS.4444 and Aeromonas_bestiarum_S12_bc12__testmultiplegenomes.RAST.CDS.4448 and Aeromonas_bestiarum_S12_bc12__testmultiplegenomes.RAST.CDS.4445 and Aeromonas_bestiarum_S12_bc12__testmultiplegenomes.RAST.CDS.4446 and Aeromonas_bestiarum_S12_bc12__testmultiplegenomes.RAST.CDS.4440) or Aeromonas_bestiarum_S12_bc12__testmultiplegenomes.RAST.CDS.4441.

superpathway of histidine, purine, and pyrimidine biosynthesis
- dhor_S + Ubiquinone-8 => Orotate + Ubiquinol-8 in the cytosol. S dihydroorotate quinone oxidoreductase (EC 1.3.3.1, 1.3.5.2), encoded by Aeromonas_bestiarum_S12_bc12__testmultiplegenomes.RAST.CDS.2110.

sporopollenin precursors biosynthesis
- H2O + Dodecanoyl-CoA (n-C12:0CoA) => H+ + CoA + Dodecanoate (n-C12:0) in the cytosol. lauroyl CoA hydrolase (EC 3.1.2.2), encoded by Aeromonas_bestiarum_S12_bc12__testmultiplegenomes.RAST.CDS.1344.

Biosynthesis of unsaturated fatty acids
- H2O + Stearoyl-CoA (n-C18:0CoA) => H+ + CoA + Octadecanoate (n-C18:0) in the cytosol. Stearoyl CoA hydrolase (EC 3.1.2.2), encoded by Aeromonas_bestiarum_S12_bc12__testmultiplegenomes.RAST.CDS.1344.

mixed acid fermentation
- H+ + Formate => CO2 + Hydrogen in the cytosol. FHLMULTI RXNc, encoded by Aeromonas_bestiarum_S12_bc12__testmultiplegenomes.RAST.CDS.2444 or Aeromonas_bestiarum_S12_bc12__testmultiplegenomes.RAST.CDS.2446 or Aeromonas_bestiarum_S12_bc12__testmultiplegenomes.RAST.CDS.2445 or Aeromonas_bestiarum_S12_bc12__testmultiplegenomes.RAST.CDS.2447.

glycerol-3-phosphate to cytochrome bo oxidase electron transfer
- Glycerol 3-phosphate + Ubiquinone-8 => Dihydroxyacetone phosphate + Ubiquinol-8 in the cytosol. sn glycerol 3 phosphate ubiquinone 8 oxidoreductase (EC 1.1.5.3, 1.1.99.5), encoded by Aeromonas_bestiarum_S12_bc12__testmultiplegenomes.RAST.CDS.2673 or Aeromonas_bestiarum_S12_bc12__testmultiplegenomes.RAST.CDS.1940 or (Aeromonas_bestiarum_S12_bc12__testmultiplegenomes.RAST.CDS.1942 and Aeromonas_bestiarum_S12_bc12__testmultiplegenomes.RAST.CDS.1941).
- Glycerol 3-phosphate + 2-Demethylmenaquinone 8 => Dihydroxyacetone phosphate + 2-Demethylmenaquinol 8 in the cytosol. anaerobic glycerol 3 phosphate dehydrogenase (EC 1.1.5.3, 1.1.99.5), encoded by Aeromonas_bestiarum_S12_bc12__testmultiplegenomes.RAST.CDS.2673 or (Aeromonas_bestiarum_S12_bc12__testmultiplegenomes.RAST.CDS.1941 and Aeromonas_bestiarum_S12_bc12__testmultiplegenomes.RAST.CDS.1942).

Lipid A-core biosynthesis (E. coli K-12)
- 3 H+ + ADP-L-glycero-D-manno-heptose + KDO(2)-lipid (A) <=> ADP + Heptosyl-kdo2-lipidA in the cytosol. RXN0 5118c (EC 2.4.-.-), encoded by Aeromonas_bestiarum_S12_bc12__testmultiplegenomes.RAST.CDS.1919.
- ADP-L-glycero-D-manno-heptose + Heptosyl-kdo2-lipidA <=> ADP + Heptosyl-heptosyl-kdo2-lipidA in the cytosol. RXN0 5061c (EC 2.-.-.-), encoded by Aeromonas_bestiarum_S12_bc12__testmultiplegenomes.RAST.CDS.4336 or Aeromonas_bestiarum_S12_bc12__testmultiplegenomes.RAST.CDS.4334 or Aeromonas_bestiarum_S12_bc12__testmultiplegenomes.RAST.CDS.4388.

superpathway of methylglyoxal degradation
- D-Lactate + Ubiquinone-8 => Pyruvate + Ubiquinol-8 in the cytosol. DLACTDEHYDROGFAD RXNcmetaexpCPD 9956 (EC 1.1.-.-, 1.1.2.4, 1.1.5.-), encoded by Aeromonas_bestiarum_S12_bc12__testmultiplegenomes.RAST.CDS.64.

aerobic respiration I (cytochrome c)
- H+ + NADH + Ubiquinone-8 => NAD+ + Ubiquinol-8 in the cytosol. dihydronicotinamide adenine dinucleotide coenzyme Q reductase (EC 1.6.5.2, 1.6.5.3, 1.6.5.9), encoded by (Aeromonas_bestiarum_S12_bc12__testmultiplegenomes.RAST.CDS.1747 or Aeromonas_bestiarum_S12_bc12__testmultiplegenomes.RAST.CDS.142) or Aeromonas_bestiarum_S12_bc12__testmultiplegenomes.RAST.CDS.3749 or Aeromonas_bestiarum_S12_bc12__testmultiplegenomes.RAST.CDS.624.
- Succinate + Ubiquinone-8 => Fumarate + Ubiquinol-8 in the cytosol. fumarate reductase complex ie FRD involved in anaerobic respiration repressed in aerobic respiration (EC 1.3.5.1, 1.3.99.1), encoded by Aeromonas_bestiarum_S12_bc12__testmultiplegenomes.RAST.CDS.1048 or (Aeromonas_bestiarum_S12_bc12__testmultiplegenomes.RAST.CDS.1891 and Aeromonas_bestiarum_S12_bc12__testmultiplegenomes.RAST.CDS.1890 and Aeromonas_bestiarum_S12_bc12__testmultiplegenomes.RAST.CDS.1045 and Aeromonas_bestiarum_S12_bc12__testmultiplegenomes.RAST.CDS.1046) or Aeromonas_bestiarum_S12_bc12__testmultiplegenomes.RAST.CDS.1893 or Aeromonas_bestiarum_S12_bc12__testmultiplegenomes.RAST.CDS.1892 or Aeromonas_bestiarum_S12_bc12__testmultiplegenomes.RAST.CDS.1047.

spermine and spermidine degradation I
- Acetyl-CoA + Spermidine => H+ + CoA + N1-Acetylspermidine in the cytosol. SPERMACTRAN RXNc (EC 2.3.1.57), encoded by Aeromonas_bestiarum_S12_bc12__testmultiplegenomes.RAST.CDS.1604.

bis(tungstenpterin) cofactor biosynthesis
- ATP [cytosol] + H2O [cytosol] + Tungstate [extracellular space] => H+ [cytosol] + ADP [cytosol] + Phosphate [cytosol] + Tungstate [cytosol]. tungstate transport via ABC system periplasm (EC 7.3.2.g), encoded by Aeromonas_bestiarum_S12_bc12__testmultiplegenomes.RAST.CDS.1179 or Aeromonas_bestiarum_S12_bc12__testmultiplegenomes.RAST.CDS.1180 or Aeromonas_bestiarum_S12_bc12__testmultiplegenomes.RAST.CDS.1181.

superpathway of phospholipid biosynthesis I (bacteria)
- Glycerol 3-phosphate + Stearoyl-CoA (n-C18:0CoA) => CoA + 1-octadecanoyl-sn-glycerol 3-phosphate in the cytosol. acyl CoA sn glycerol 3 phosphate 1 O acyltransferase (EC 2.3.1.15), encoded by Aeromonas_bestiarum_S12_bc12__testmultiplegenomes.RAST.CDS.4550 or Aeromonas_bestiarum_S12_bc12__testmultiplegenomes.RAST.CDS.4549 or Aeromonas_bestiarum_S12_bc12__testmultiplegenomes.RAST.CDS.4321 or Aeromonas_bestiarum_S12_bc12__testmultiplegenomes.RAST.CDS.4548.

thiamine diphosphate biosynthesis I (E. coli)
- 2 H+ + 2-Methyl-4-amino-5-hydroxymethylpyrimidine diphosphate + 2-[(2R,5Z)-2-Carboxy-4-methylthiazol-5(2H)-ylidene]ethyl phosphate => Diphosphate + CO2 + Thiamin monophosphate in the cytosol. thiamin phosphate synthase (EC 2.5.1.3), encoded by Aeromonas_bestiarum_S12_bc12__testmultiplegenomes.RAST.CDS.4062.

lipoate biosynthesis and incorporation III (Bacillus)
- Octanoyl-ACP (n-C8:0ACP) + Gcv-H <=> H+ + ACP + N(6)-octanoyl-L-lysine residue in the cytosol. octanoyl GcvH transferase (EC 2.3.1.181), encoded by Aeromonas_bestiarum_S12_bc12__testmultiplegenomes.RAST.CDS.999.

L-lysine degradation VII
- Hydrogen peroxide + 6-Amino-2-oxohexanoate => H2O + CO2 + 5-Aminopentanoate in the cytosol. RXN 8243c, encoded by unknown gene.

thiazole biosynthesis II (aerobic bacteria)
- Diphosphate + Adenylated-ThiS-Proteins => ATP + C-terminal Gly-Gly residue in the cytosol. ATP ThiS adenylyltransferase (EC 2.7.7.73, 2.7.7.M15), encoded by Aeromonas_bestiarum_S12_bc12__testmultiplegenomes.RAST.CDS.4061.
- 2 H2O + H+ + 2-[(2R,5Z)-2-Carboxy-4-methylthiazol-5(2H)-ylidene]ethyl phosphate + C-terminal Gly-Gly residue => 1-deoxy-D-xylulose 5-phosphate + imogly + C-terminal Gly-NH-CH(2)-C(O)SH residue in the cytosol. thiazole synthase (EC 2.8.1.10), encoded by Aeromonas_bestiarum_S12_bc12__testmultiplegenomes.RAST.CDS.4059.

guanylyl molybdenum cofactor biosynthesis
- GTP + Mo-molybdopterin <=> Diphosphate + MGD in the cytosol. MobA (EC 2.7.7.77), encoded by Aeromonas_bestiarum_S12_bc12__testmultiplegenomes.RAST.CDS.1178.

glycogen degradation I
- Phosphate + Maltotetraose => D-Glucose 1-phosphate + Maltotriose in the cytosol. maltodextrin phosphorylase (EC 2.4.1.1), encoded by Aeromonas_bestiarum_S12_bc12__testmultiplegenomes.RAST.CDS.1972.

cytidylyl molybdenum cofactor biosynthesis
- CTP + Mo-molybdopterin <=> Diphosphate + MCD in the cytosol. molybdenum cofactor cytidylyltransferase (EC 2.7.7.76), encoded by Aeromonas_bestiarum_S12_bc12__testmultiplegenomes.RAST.CDS.2240.

UDP-N-acetyl-beta-L-fucosamine biosynthesis
- UDP-2-acetamido-2,6-dideoxy-beta-L-talose <=> UDP-2-acetamido-2,6-dideoxy-L-galactose(2-) in the cytosol. UDP 2 acetamido 2 6 dideoxy beta L talose 2 epimerase (EC 5.1.3.28), encoded by Aeromonas_bestiarum_S12_bc12__testmultiplegenomes.RAST.CDS.1371.

biotin biosynthesis II
- L-Lysine + 8-Amino-7-oxononanoate <=> 7,8-Diaminononanoate + L 2 Aminoadipate 6 semialdehyde in the cytosol. L lysine 8 amino 7 oxononanoate aminotransferase (EC 2.6.1.105), encoded by Aeromonas_bestiarum_S12_bc12__testmultiplegenomes.RAST.CDS.2856.

bis(guanylyl molybdenum cofactor) biosynthesis
- H+ + M02488 + Mo-molybdopterin <=> H2O + bis(molybdenum cofactor) in the cytosol. R_rxn41683, encoded by Aeromonas_bestiarum_S12_bc12__testmultiplegenomes.RAST.CDS.1178.
- 2 GTP + bis(molybdenum cofactor) <=> 2 Diphosphate + bis(guanylyl molybdopterin) cofactor in the cytosol. R_rxn44539 (EC 2.7.7.77), encoded by Aeromonas_bestiarum_S12_bc12__testmultiplegenomes.RAST.CDS.1178.

thiazole biosynthesis I (facultative anaerobic bacteria)
- NADPH + S-Adenosyl-L-methionine + L-Tyrosine <=> NADP+ + L-Methionine + 5'-Deoxyadenosine + imogly + P-Cresol in the cytosol. R_rxn42709 (EC 4.1.99.19), encoded by Aeromonas_bestiarum_S12_bc12__testmultiplegenomes.RAST.CDS.4058.

methylerythritol phosphate pathway I
- H2O + 1-hydroxy-2-methyl-2-(E)-butenyl 4-diphosphate + Oxidized-flavodoxins <=> 2 H+ + 2-C-methyl-D-erythritol 2,4-cyclodiphosphate + Reduced-flavodoxins in the cytosol. R_rxn43581 (EC 1.17.7.3), encoded by Aeromonas_bestiarum_S12_bc12__testmultiplegenomes.RAST.CDS.2550.

methanogenesis from H2 and CO2
- H2O + 2 Oxidized ferredoxin + Formyl-methanofurans <=> H+ + CO2 + 2 Reduced ferredoxin + Methanofurans in the cytosol. R_rxn46184 (EC 1.2.7.12), encoded by Aeromonas_bestiarum_S12_bc12__testmultiplegenomes.RAST.CDS.1449.

prenylated FMNH2 biosynthesis
- Reduced FMN + DMAP <=> Phosphate + 3,3,4,5-tetramethyl-7-[(2S,3S,4R)-2,3,4-trihydroxy-5-(phosphonatooxy)pentyl]-2,3-dihydro-1H,7H-naphtho[1,8-fg]pteridine-9,11(8H,10H)-dione in the cytosol. R_rxn46694 (EC 2.5.1.129), encoded by Aeromonas_bestiarum_S12_bc12__testmultiplegenomes.RAST.CDS.685.